Organism: Setaria italica
Source: MapMan bin assignment (PLAZA 5.0)

Genes assigned to this bin (1):
- Seita.8G252800

MapMan bin: RNA biosynthesis > RNA polymerase II-dependent transcription > transcription co-activation > MEDIATOR complex > other components > component MED34
Identifier: 15.3.4.4.5.3
Parent bin: RNA biosynthesis > RNA polymerase II-dependent transcription > transcription co-activation > MEDIATOR complex > other components
